AGORA2 Bacteroides thetaiotaomicron 7330: Glycerophospholipid metabolism
Organism: Bacteroides thetaiotaomicron 7330
112 reactions and 22 genes.

- 1-acyl-sn-glycerol 3-phosphate(2-) + Dodecanoyl-ACP (n-C12:0ACP) => acyl carrier protein + 1,2-didodecanoyl-sn-glycerol 3-phosphate in the cytosol. 1-tetradecanoyl-sn-glycerol 3-phosphate O-acyltransferase (n-C12:0) (EC 2.3.1.51), encoded by Bacteroides_thetaiotaomicron_7330__.RAST.CDS.3737 or Bacteroides_thetaiotaomicron_7330__.RAST.CDS.3226. MetaNetX MNXR68311.
- 2-methylbutanoyl-CoA(4-) + acyl carrier protein <=> 2-methylbutanoyl-ACP,2-methylbutyryl-ACP + Coenzyme A in the cytosol. 2-methylbutanoyl-CoA[acyl-carrier-protein] transferase (EC 2.3.1.180), encoded by Bacteroides_thetaiotaomicron_7330__.RAST.CDS.2493. MetaNetX MNXR53357.
- 14-methyl-hexa-decanoyl-ACP + Coenzyme A <=> acyl carrier protein + fa12coa,Anteiso-C17:0 CoA Anteisoheptadecanoyl-CoA in the cytosol. 14-methyl-hexa-decanoyl-ACP[acyl-carrier-protein] transferase (EC 2.3.1.180), encoded by Bacteroides_thetaiotaomicron_7330__.RAST.CDS.2493. MetaNetX MNXR53361.
- 12-methyl-tetra-decanoyl-ACP + Coenzyme A <=> acyl carrier protein + fa4coa,Anteiso-C15:0 CoA Anteisopentadecanoyl-CoA in the cytosol. 12-methyl-tetra-decanoyl-ACP[acyl-carrier-protein] transferase (EC 2.3.1.180), encoded by Bacteroides_thetaiotaomicron_7330__.RAST.CDS.2493. MetaNetX MNXR53360.
- acyl carrier protein + isobutyryl-CoA(4-) <=> 2-methylpropionyl-ACP,isobutyryl-ACP + Coenzyme A in the cytosol. 2-methylpropionyl-CoA[acyl-carrier-protein] transferase (EC 2.3.1.180), encoded by Bacteroides_thetaiotaomicron_7330__.RAST.CDS.2493. MetaNetX MNXR53359.
- 14-methyl-pentadecanoyl-ACP + Coenzyme A <=> acyl carrier protein + fa6coa,Iso-C16:0 CoA Isohexadecanoyl-CoA in the cytosol. 14-methyl-pentadecanoyl-ACP[acyl-carrier-protein] transferase (EC 2.3.1.180), encoded by Bacteroides_thetaiotaomicron_7330__.RAST.CDS.2493. MetaNetX MNXR53365.
- 15-methyl-hexa-decanoyl-ACP + Coenzyme A <=> acyl carrier protein + fa11coa, Iso-C17:0 CoA Isoheptadecanoyl-CoA in the cytosol. 15-methyl-hexa-decanoyl-ACP[acyl-carrier-protein] transferase (EC 2.3.1.180), encoded by Bacteroides_thetaiotaomicron_7330__.RAST.CDS.2493. MetaNetX MNXR53363.
- 13-methyl-tetra-decanoyl-ACP + Coenzyme A <=> acyl carrier protein + fa3coa,Iso-C15:0 CoA Isopentadecanoyl-CoA in the cytosol. 13-methyl-tetra-decanoyl-ACP[acyl-carrier-protein] transferase (EC 2.3.1.180), encoded by Bacteroides_thetaiotaomicron_7330__.RAST.CDS.2493. MetaNetX MNXR53362.
- 12-methyl-tridecanoyl-ACP + Coenzyme A <=> acyl carrier protein + fa1coa,Iso-C14:0 CoA Isotetradecanoyl-CoA in the cytosol. 12-methyl-tridecanoyl-ACP[acyl-carrier-protein] transferase (EC 2.3.1.180), encoded by Bacteroides_thetaiotaomicron_7330__.RAST.CDS.2493. MetaNetX MNXR53364.
- acyl carrier protein + Isovaleryl-CoA <=> 3-methylbutanoyl-ACP,isovaleryl-ACP + Coenzyme A in the cytosol. 3-methylbutanoyl-CoA[acyl-carrier-protein] transferase (EC 2.3.1.180), encoded by Bacteroides_thetaiotaomicron_7330__.RAST.CDS.2493. MetaNetX MNXR53358.
- Coenzyme A + Palmitoyl-ACP (n-C16:0ACP) <=> acyl carrier protein + Palmitoyl-CoA (n-C16:0CoA) in the cytosol. hexadecanoyl-ACP[acyl-carrier-protein] transferase (EC 2.3.1.180), encoded by Bacteroides_thetaiotaomicron_7330__.RAST.CDS.2493. MetaNetX MNXR78083.
- Coenzyme A + Octadecanoyl-ACP (n-C18:0ACP) <=> acyl carrier protein + Stearoyl-CoA (n-C18:0CoA) in the cytosol. stearyl-ACP[acyl-carrier-protein] transferase (EC 2.3.1.180), encoded by Bacteroides_thetaiotaomicron_7330__.RAST.CDS.2493. MetaNetX MNXR53368.
- Coenzyme A + Myristoyl-ACP (n-C14:0ACP) <=> acyl carrier protein + Tetradecanoyl-CoA (n-C14:0CoA) in the cytosol. tetradecanoyl-ACP[acyl-carrier-protein] transferase (EC 2.3.1.180), encoded by Bacteroides_thetaiotaomicron_7330__.RAST.CDS.2493. MetaNetX MNXR53366.
- 1-tetradecanoyl-sn-glycerol 3-phosphate + Tetradecanoyl-CoA (n-C14:0CoA) => Coenzyme A + 1,2-ditetradecanoyl-sn-glycerol 3-phosphate in the cytosol. myristoyl-1-acylglycerol-3-phosphate O-acyltransferase (EC 2.3.1.51), encoded by Bacteroides_thetaiotaomicron_7330__.RAST.CDS.3226 or Bacteroides_thetaiotaomicron_7330__.RAST.CDS.3737. MetaNetX MNXR94333.
- CTP + proton + 1,2-ditetradecanoyl-sn-glycerol 3-phosphate => CDP-1,2-ditetradecanoylglycerol + Diphosphate in the cytosol. CDP-diacylglycerol synthetase (n-C14:0) (EC 2.7.7.41), encoded by Bacteroides_thetaiotaomicron_7330__.RAST.CDS.4381 or Bacteroides_thetaiotaomicron_7330__.RAST.CDS.3736. MetaNetX MNXR82152.
- CDP-1,2-ditetradecanoylglycerol + Glycerol 3-phosphate => CMP + proton + Phosphatidylglycerophosphate (ditetradecanoyl, n-C14:0) in the cytosol. Phosphatidylglycerol synthase (n-C14:0) (EC 2.7.8.5), encoded by Bacteroides_thetaiotaomicron_7330__.RAST.CDS.1750 or Bacteroides_thetaiotaomicron_7330__.RAST.CDS.3735. MetaNetX MNXR69693.
- Water + Phosphatidylglycerophosphate (ditetradecanoyl, n-C14:0) => Phosphatidylglycerol (ditetradecanoyl, n-C14:0) + hydrogenphosphate in the cytosol. phosphatidylglycerol phosphate phosphatase (n-C14:0) (EC 3.1.3.27), encoded by Bacteroides_thetaiotaomicron_7330__.RAST.CDS.1748. MetaNetX MNXR94243.
- 2 Phosphatidylglycerol (ditetradecanoyl, n-C14:0) <=> cardiolipin (tetratetradecanoyl, n-C14:0) + Glycerol in the cytosol. myristoyl-cardiolipin synthase (EC 2.7.8.-), encoded by Bacteroides_thetaiotaomicron_7330__.RAST.CDS.1019 or Bacteroides_thetaiotaomicron_7330__.RAST.CDS.4409. MetaNetX MNXR94338.
- 2 Phosphatidylglycerol (dihexadecanoyl, n-C16:0) <=> cardiolipin (tetrahexadecanoyl, n-C16:0) + Glycerol in the cytosol. palmitoyl-cardiolipin synthase (EC 2.7.8.-), encoded by Bacteroides_thetaiotaomicron_7330__.RAST.CDS.4409 or Bacteroides_thetaiotaomicron_7330__.RAST.CDS.1019. MetaNetX MNXR80553.
- 2 Phosphatidylglycerol (dioctadecanoyl, n-C18:0) <=> cardiolipin (tetraoctadecanoyl, n-C18:0) + Glycerol in the cytosol. stearoyl-cardiolipin synthase (EC 2.7.8.-), encoded by Bacteroides_thetaiotaomicron_7330__.RAST.CDS.1019 or Bacteroides_thetaiotaomicron_7330__.RAST.CDS.4409. MetaNetX MNXR80555.
- 2 Phosphatidylglycerol (12-methyl-tetradecanoyl, anteiso-C15) <=> cardiolipin (12-methyl-tetradecanoyl, anteiso-C15) + Glycerol in the cytosol. anteisopentadecanoyl-cardiolipin synthase (EC 2.7.8.-), encoded by Bacteroides_thetaiotaomicron_7330__.RAST.CDS.4409 or Bacteroides_thetaiotaomicron_7330__.RAST.CDS.1019. MetaNetX MNXR80560.
- 2 Phosphatidylglycerol (14-methyl-hexadecanoyl, anteiso-C17) <=> cardiolipin (14-methyl-hexadecanoyl, anteiso-C17) + Glycerol in the cytosol. anteisoheptadecanoyl-cardiolipin synthase (EC 2.7.8.-), encoded by Bacteroides_thetaiotaomicron_7330__.RAST.CDS.1019 or Bacteroides_thetaiotaomicron_7330__.RAST.CDS.4409. MetaNetX MNXR80557.
- 2 Phosphatidylglycerol (12-methyltridecanoyl, iso-C14) <=> cardiolipin (12-methyl-tridecanoyl, iso-C14) + Glycerol in the cytosol. isotetradecanoyl-cardiolipin synthase (EC 2.7.8.-), encoded by Bacteroides_thetaiotaomicron_7330__.RAST.CDS.4409 or Bacteroides_thetaiotaomicron_7330__.RAST.CDS.1019. MetaNetX MNXR80558.
- 2 Phosphatidylglycerol (13-methyltetradecanoyl, iso-C15) <=> cardiolipin (13-methyl-tetradecanoyl, iso-C15) + Glycerol in the cytosol. isopentadecanoyl-cardiolipin synthase (EC 2.7.8.-), encoded by Bacteroides_thetaiotaomicron_7330__.RAST.CDS.4409 or Bacteroides_thetaiotaomicron_7330__.RAST.CDS.1019. MetaNetX MNXR80559.
- 2 Phosphatidylglycerol (14-methylpentadecanoyl, iso-C16) <=> cardiolipin (14-methyl-pentadecanoyl, iso-C16) + Glycerol in the cytosol. isohexadecanoyl-cardiolipin synthase (EC 2.7.8.-), encoded by Bacteroides_thetaiotaomicron_7330__.RAST.CDS.4409 or Bacteroides_thetaiotaomicron_7330__.RAST.CDS.1019. MetaNetX MNXR80561.
- 2 Phosphatidylglycerol (15-methyl-hexadecanoyl, iso-C17) <=> cardiolipin (15-methyl-hexadecanoyl, iso-C17) + Glycerol in the cytosol. isoheptadecanoyl-cardiolipin synthase (EC 2.7.8.-), encoded by Bacteroides_thetaiotaomicron_7330__.RAST.CDS.1019 or Bacteroides_thetaiotaomicron_7330__.RAST.CDS.4409. MetaNetX MNXR80556.
- ATP + Glycerol => ADP + Glycerol 3-phosphate + proton in the cytosol. Glycerol Kinase (EC 2.7.1.30), no gene assigned. Rhea 21647; KEGG R00847; MetaNetX MNXR100348.
- Glycerol 3-phosphate + Octadecanoyl-ACP (n-C18:0ACP) => 1-octadecanoyl-sn-glycerol 3-phosphate + acyl carrier protein in the cytosol. glycerol-3-phosphate acyltransferase (C18:0) (EC 2.3.1.15), no gene assigned. MetaNetX MNXR82926.
- 1-octadecanoyl-sn-glycerol 3-phosphate + Stearoyl-CoA (n-C18:0CoA) => Coenzyme A + 1,2-dioctadecanoyl-sn-glycerol 3-phosphate in the cytosol. stearoyl-1-acylglycerol-3-phosphate O-acyltransferase (EC 2.3.1.51), encoded by Bacteroides_thetaiotaomicron_7330__.RAST.CDS.3737 or Bacteroides_thetaiotaomicron_7330__.RAST.CDS.3226. MetaNetX MNXR94334.
- CTP + proton + 1,2-dioctadecanoyl-sn-glycerol 3-phosphate => CDP-1,2-dioctadecanoylglycerol + Diphosphate in the cytosol. CDP-diacylglycerol synthetase (n-C18:0) (EC 2.7.7.41), encoded by Bacteroides_thetaiotaomicron_7330__.RAST.CDS.3736 or Bacteroides_thetaiotaomicron_7330__.RAST.CDS.4381. MetaNetX MNXR82154.
- CDP-1,2-dioctadecanoylglycerol + Glycerol 3-phosphate => CMP + proton + Phosphatidylglycerophosphate (dioctadecanoyl, n-C18:0) in the cytosol. Phosphatidylglycerol synthase (n-C18:0) (EC 2.7.8.5), encoded by Bacteroides_thetaiotaomicron_7330__.RAST.CDS.1750 or Bacteroides_thetaiotaomicron_7330__.RAST.CDS.3735. MetaNetX MNXR69698.
- Water + Phosphatidylglycerophosphate (dioctadecanoyl, n-C18:0) => Phosphatidylglycerol (dioctadecanoyl, n-C18:0) + hydrogenphosphate in the cytosol. phosphatidylglycerol phosphate phosphatase (n-C18:0) (EC 3.1.3.27), encoded by Bacteroides_thetaiotaomicron_7330__.RAST.CDS.1748. MetaNetX MNXR69686.
- CDP-1,2-dioctadecanoylglycerol + L-serine => CMP + proton + phosphatidylserine (dioctadecanoyl, n-C18:0) in the cytosol. Phosphatidylserine syntase (n-C18:0) (EC 2.7.8.8), encoded by Bacteroides_thetaiotaomicron_7330__.RAST.CDS.823. MetaNetX MNXR69817.
- proton + phosphatidylserine (dioctadecanoyl, n-C18:0) => Carbon dioxide + phosphatidylethanolamine (dioctadecanoyl, n-C18:0) in the cytosol. Phosphatidylserine decarboxylase (n-C18:0) (EC 4.1.1.65), encoded by Bacteroides_thetaiotaomicron_7330__.RAST.CDS.824. MetaNetX MNXR69806.
- 1-octadecanoyl-sn-glycerol 3-phosphate + Octadecanoyl-ACP (n-C18:0ACP) => acyl carrier protein + 1,2-dioctadecanoyl-sn-glycerol 3-phosphate in the cytosol. 1-octadecanoyl-sn-glycerol 3-phosphate O-acyltransferase (n-C18:0) (EC 2.3.1.51), encoded by Bacteroides_thetaiotaomicron_7330__.RAST.CDS.3226 or Bacteroides_thetaiotaomicron_7330__.RAST.CDS.3737. MetaNetX MNXR81586.
- fa12coa,Anteiso-C17:0 CoA Anteisoheptadecanoyl-CoA + Glycerol 3-phosphate => 1-anteisoheptadecanoyl-sn-glycerol 3-phosphate (14-methyl-hexadecanoyl, anteiso-C17) + Coenzyme A in the cytosol. anteisoheptadecanoyl-glycerol-3-phosphate O-acyltransferase (EC 2.3.1.15), no gene assigned. MetaNetX MNXR28663.
- 1-anteisoheptadecanoyl-sn-glycerol 3-phosphate (14-methyl-hexadecanoyl, anteiso-C17) + fa12coa,Anteiso-C17:0 CoA Anteisoheptadecanoyl-CoA => Coenzyme A + 1,2-dianteisoheptadecanoyl-sn-glycerol 3-phosphate (14-methyl-hexadecanoyl, anteiso-C17) in the cytosol. anteisoheptadecanoyl-1-acylglycerol-3-phosphate O-acyltransferase (EC 2.3.1.51), encoded by Bacteroides_thetaiotaomicron_7330__.RAST.CDS.3226 or Bacteroides_thetaiotaomicron_7330__.RAST.CDS.3737. MetaNetX MNXR28671.
- CTP + proton + 1,2-dianteisoheptadecanoyl-sn-glycerol 3-phosphate (14-methyl-hexadecanoyl, anteiso-C17) => CDP-1,2-dianteisoheptadecanoylglycerol (14-methyl-hexadecanoyl, anteiso-C17) + Diphosphate in the cytosol. anteisoheptadecanoyl-phosphatidate cytidylyltransferase (EC 2.7.7.41), encoded by Bacteroides_thetaiotaomicron_7330__.RAST.CDS.3736 or Bacteroides_thetaiotaomicron_7330__.RAST.CDS.4381. MetaNetX MNXR80502.
- CDP-1,2-dianteisoheptadecanoylglycerol (14-methyl-hexadecanoyl, anteiso-C17) + Glycerol 3-phosphate => CMP + proton + Phosphatidylglycerophosphate (14-methyl-hexadecanoyl, anteiso-C17) in the cytosol. anteisoheptadecanoyl-CDPdiacylglycerolsn-glycerol-3-phosphate 3-phosphatidyltransferase (EC 2.7.8.5), encoded by Bacteroides_thetaiotaomicron_7330__.RAST.CDS.3735 or Bacteroides_thetaiotaomicron_7330__.RAST.CDS.1750. MetaNetX MNXR28717.
- Water + Phosphatidylglycerophosphate (14-methyl-hexadecanoyl, anteiso-C17) => Phosphatidylglycerol (14-methyl-hexadecanoyl, anteiso-C17) + hydrogenphosphate in the cytosol. anteisoheptadecanoyl-Phosphatidylglycerophosphate phosphohydrolase (EC 3.1.3.27), encoded by Bacteroides_thetaiotaomicron_7330__.RAST.CDS.1748. MetaNetX MNXR28723.
- CDP-1,2-dianteisoheptadecanoylglycerol (14-methyl-hexadecanoyl, anteiso-C17) + L-serine => CMP + proton + Phosphatidylserine (14-methyl-hexadecanoyl, anteiso-C17) in the cytosol. anteisoheptadecanoyl-CDPdiacylglycerol-serine O-phosphatidyltransferase (EC 2.7.8.8), encoded by Bacteroides_thetaiotaomicron_7330__.RAST.CDS.823. MetaNetX MNXR28684.
- proton + Phosphatidylserine (14-methyl-hexadecanoyl, anteiso-C17) => Carbon dioxide + Phosphatidylethanolamine (14-methyl-hexadecanoyl, anteiso-C17) in the cytosol. anteisoheptadecanoyl-phosphatidylserine decarboxylase (EC 4.1.1.65), encoded by Bacteroides_thetaiotaomicron_7330__.RAST.CDS.824. MetaNetX MNXR28690.
- Glycerol 3-phosphate + fa11coa, Iso-C17:0 CoA Isoheptadecanoyl-CoA => 1-isoheptadecanoyl-sn-glycerol 3-phosphate (15-methyl-hexadecanoyl, iso-C17) + Coenzyme A in the cytosol. isoheptadecanoyl-glycerol-3-phosphate O-acyltransferase (EC 2.3.1.15), no gene assigned. MetaNetX MNXR28662.
- 1-isoheptadecanoyl-sn-glycerol 3-phosphate (15-methyl-hexadecanoyl, iso-C17) + fa11coa, Iso-C17:0 CoA Isoheptadecanoyl-CoA => Coenzyme A + 1,2-diisoheptadecanoyl-sn-glycerol 3-phosphate (15-methyl-hexadecanoyl, iso-C17) in the cytosol. isoheptadecanoyl-1-acylglycerol-3-phosphate O-acyltransferase (EC 2.3.1.51), encoded by Bacteroides_thetaiotaomicron_7330__.RAST.CDS.3226 or Bacteroides_thetaiotaomicron_7330__.RAST.CDS.3737. MetaNetX MNXR28672.
- CTP + proton + 1,2-diisoheptadecanoyl-sn-glycerol 3-phosphate (15-methyl-hexadecanoyl, iso-C17) => CDP-1,2-diisoheptadecanoylglycerol (15-methyl-hexadecanoyl, iso-C17) + Diphosphate in the cytosol. isoheptadecanoyl-phosphatidate cytidylyltransferase (EC 2.7.7.41), encoded by Bacteroides_thetaiotaomicron_7330__.RAST.CDS.3736 or Bacteroides_thetaiotaomicron_7330__.RAST.CDS.4381. MetaNetX MNXR80501.
- CDP-1,2-diisoheptadecanoylglycerol (15-methyl-hexadecanoyl, iso-C17) + Glycerol 3-phosphate => CMP + proton + Phosphatidylglycerophosphate (15-methyl-hexadecanoyl, iso-C17) in the cytosol. isoheptadecanoyl-CDPdiacylglycerolsn-glycerol-3-phosphate 3-phosphatidyltransferase (EC 2.7.8.5), encoded by Bacteroides_thetaiotaomicron_7330__.RAST.CDS.1750 or Bacteroides_thetaiotaomicron_7330__.RAST.CDS.3735. MetaNetX MNXR28716.
- Water + Phosphatidylglycerophosphate (15-methyl-hexadecanoyl, iso-C17) => Phosphatidylglycerol (15-methyl-hexadecanoyl, iso-C17) + hydrogenphosphate in the cytosol. isoheptadecanoyl-Phosphatidylglycerophosphate phosphohydrolase (EC 3.1.3.27), encoded by Bacteroides_thetaiotaomicron_7330__.RAST.CDS.1748. MetaNetX MNXR28722.
- CDP-1,2-diisoheptadecanoylglycerol (15-methyl-hexadecanoyl, iso-C17) + L-serine => CMP + proton + Phosphatidylserine (15-methyl-hexadecanoyl, iso-C17) in the cytosol. isoheptadecanoyl-CDPdiacylglycerol-serine O-phosphatidyltransferase (EC 2.7.8.8), encoded by Bacteroides_thetaiotaomicron_7330__.RAST.CDS.823. MetaNetX MNXR28683.
- proton + Phosphatidylserine (15-methyl-hexadecanoyl, iso-C17) => Carbon dioxide + Phosphatidylethanolamine (15-methyl-hexadecanoyl, iso-C17) in the cytosol. isoheptadecanoyl-phosphatidylserine decarboxylase (EC 4.1.1.65), encoded by Bacteroides_thetaiotaomicron_7330__.RAST.CDS.824. MetaNetX MNXR28689.
- Glycerol 3-phosphate + Nicotinamide adenine dinucleotide <=> Dihydroxyacetone phosphate + proton + Nicotinamide adenine dinucleotide - reduced in the cytosol. Glycerol-3-Phosphate Dehydrogenase (NAD) (EC 1.1.1.94), encoded by Bacteroides_thetaiotaomicron_7330__.RAST.CDS.938. MetaNetX MNXR2438.
- Dihydroxyacetone phosphate + Water => glycerone + hydrogenphosphate in the cytosol. Alkaline Phosphatase (EC 3.1.3.1), encoded by Bacteroides_thetaiotaomicron_7330__.RAST.CDS.3852 or Bacteroides_thetaiotaomicron_7330__.RAST.CDS.4722. MetaNetX MNXR662.
- Glycerol 3-phosphate + Nicotinamide adenine dinucleotide phosphate => Dihydroxyacetone phosphate + proton + Nicotinamide adenine dinucleotide phosphate - reduced in the cytosol. glycerol-3-phosphate dehydrogenase (NADP) (EC 1.1.1.94), encoded by Bacteroides_thetaiotaomicron_7330__.RAST.CDS.938. Rhea 11099; KEGG R00844; MetaNetX MNXR99877.
- CDP-1,2-didodecanoylglycerol + Glycerol 3-phosphate => CMP + proton + Phosphatidylglycerophosphate (didodecanoyl, n-C12:0) in the cytosol. Phosphatidylglycerol synthase (n-C12:0) (EC 2.7.8.5), encoded by Bacteroides_thetaiotaomicron_7330__.RAST.CDS.1750 or Bacteroides_thetaiotaomicron_7330__.RAST.CDS.3735. MetaNetX MNXR69692.
- Water + Phosphatidylglycerophosphate (didodecanoyl, n-C12:0) => Phosphatidylglycerol (didodecanoyl, n-C12:0) + hydrogenphosphate in the cytosol. phosphatidylglycerol phosphate phosphatase (n-C14:0) (EC 3.1.3.27), encoded by Bacteroides_thetaiotaomicron_7330__.RAST.CDS.1748. MetaNetX MNXR69680.
- CDP-1,2-ditetradec-7-enoylglycerol + Glycerol 3-phosphate => CMP + proton + Phosphatidylglycerophosphate (ditetradec-7-enoyl, n-C14:1) in the cytosol. Phosphatidylglycerol synthase (n-C14:1) (EC 2.7.8.5), encoded by Bacteroides_thetaiotaomicron_7330__.RAST.CDS.1750 or Bacteroides_thetaiotaomicron_7330__.RAST.CDS.3735. MetaNetX MNXR69694.
- Water + Phosphatidylglycerophosphate (ditetradec-7-enoyl, n-C14:1) => Phosphatidylglycerol (ditetradec-7-enoyl, n-C14:1) + hydrogenphosphate in the cytosol. phosphatidylglycerol phosphate phosphatase (n-C14:1) (EC 3.1.3.27), encoded by Bacteroides_thetaiotaomicron_7330__.RAST.CDS.1748. MetaNetX MNXR94244.
- CDP-1,2-dihexadecanoylglycerol + Glycerol 3-phosphate => CMP + proton + Phosphatidylglycerophosphate (dihexadecanoyl, n-C16:0) in the cytosol. Phosphatidylglycerol synthase (n-C16:0) (EC 2.7.8.5), encoded by Bacteroides_thetaiotaomicron_7330__.RAST.CDS.1750 or Bacteroides_thetaiotaomicron_7330__.RAST.CDS.3735. MetaNetX MNXR69695.
- Water + Phosphatidylglycerophosphate (dihexadecanoyl, n-C16:0) => Phosphatidylglycerol (dihexadecanoyl, n-C16:0) + hydrogenphosphate in the cytosol. phosphatidylglycerol phosphate phosphatase (n-C16:0) (EC 3.1.3.27), encoded by Bacteroides_thetaiotaomicron_7330__.RAST.CDS.1748. MetaNetX MNXR69683.
- CDP-1,2-dihexadec-9-enoylglycerol + Glycerol 3-phosphate => CMP + proton + Phosphatidylglycerophosphate (dihexadec-9-enoyl, n-C16:1) in the cytosol. Phosphatidylglycerol synthase (n-C16:1) (EC 2.7.8.5), encoded by Bacteroides_thetaiotaomicron_7330__.RAST.CDS.1750 or Bacteroides_thetaiotaomicron_7330__.RAST.CDS.3735. MetaNetX MNXR69697.
- Water + Phosphatidylglycerophosphate (dihexadec-9-enoyl, n-C16:1) => Phosphatidylglycerol (dihexadec-9-enoyl, n-C16:1) + hydrogenphosphate in the cytosol. phosphatidylglycerol phosphate phosphatase (n-C16:1) (EC 3.1.3.27), encoded by Bacteroides_thetaiotaomicron_7330__.RAST.CDS.1748. MetaNetX MNXR69685.
- CDP-1,2-dioctadec-11-enoylglycerol + Glycerol 3-phosphate => CMP + proton + Phosphatidylglycerophosphate (dioctadec-11-enoyl, n-C18:1) in the cytosol. Phosphatidylglycerol synthase (n-C18:1) (EC 2.7.8.5), encoded by Bacteroides_thetaiotaomicron_7330__.RAST.CDS.3735 or Bacteroides_thetaiotaomicron_7330__.RAST.CDS.1750. MetaNetX MNXR69699.
- Water + Phosphatidylglycerophosphate (dioctadec-11-enoyl, n-C18:1) => Phosphatidylglycerol (dioctadec-11-enoyl, n-C18:1) + hydrogenphosphate in the cytosol. phosphatidylglycerol phosphate phosphatase (n-C18:1) (EC 3.1.3.27), encoded by Bacteroides_thetaiotaomicron_7330__.RAST.CDS.1748. MetaNetX MNXR69687.
- CDP-1,2-dianteisopentadecanoylglycerol (12-methyl-tetradecanoyl, anteiso-C15) + Glycerol 3-phosphate => CMP + proton + Phosphatidylglycerophosphate (12-methyl-tetradecanoyl, anteiso-C15) in the cytosol. anteisopentadecanoyl-CDPdiacylglycerolsn-glycerol-3-phosphate 3-phosphatidyltransferase (EC 2.7.8.5), encoded by Bacteroides_thetaiotaomicron_7330__.RAST.CDS.1750 or Bacteroides_thetaiotaomicron_7330__.RAST.CDS.3735. MetaNetX MNXR28720.
- Water + Phosphatidylglycerophosphate (12-methyl-tetradecanoyl, anteiso-C15) => Phosphatidylglycerol (12-methyl-tetradecanoyl, anteiso-C15) + hydrogenphosphate in the cytosol. anteisopentadecanoyl-Phosphatidylglycerophosphate phosphohydrolase (EC 3.1.3.27), encoded by Bacteroides_thetaiotaomicron_7330__.RAST.CDS.1748. MetaNetX MNXR28726.
- CDP-1,2-diisotetradecanoylglycerol (12-methyl-tridecanoyl, iso-C14) + Glycerol 3-phosphate => CMP + proton + Phosphatidylglycerophosphate (12-methyltridecanoyl, iso-C14) in the cytosol. isotetradecanoyl-CDPdiacylglycerolsn-glycerol-3-phosphate 3-phosphatidyltransferase (EC 2.7.8.5), encoded by Bacteroides_thetaiotaomicron_7330__.RAST.CDS.3735 or Bacteroides_thetaiotaomicron_7330__.RAST.CDS.1750. MetaNetX MNXR28718.
- Water + Phosphatidylglycerophosphate (12-methyltridecanoyl, iso-C14) => Phosphatidylglycerol (12-methyltridecanoyl, iso-C14) + hydrogenphosphate in the cytosol. isotetradecanoyl-Phosphatidylglycerophosphate phosphohydrolase (EC 3.1.3.27), encoded by Bacteroides_thetaiotaomicron_7330__.RAST.CDS.1748. MetaNetX MNXR28724.
- CDP-1,2-diisopentadecanoylglycerol (13-methyl-tetradecanoyl, iso-C15) + Glycerol 3-phosphate => CMP + proton + Phosphatidylglycerophosphate (13-methyltetradecanoyl, iso-C15) in the cytosol. isopentadecanoyl-CDPdiacylglycerolsn-glycerol-3-phosphate 3-phosphatidyltransferase (EC 2.7.8.5), encoded by Bacteroides_thetaiotaomicron_7330__.RAST.CDS.1750 or Bacteroides_thetaiotaomicron_7330__.RAST.CDS.3735. MetaNetX MNXR28719.
- Water + Phosphatidylglycerophosphate (13-methyltetradecanoyl, iso-C15) => Phosphatidylglycerol (13-methyltetradecanoyl, iso-C15) + hydrogenphosphate in the cytosol. isopentadecanoyl-Phosphatidylglycerophosphate phosphohydrolase (EC 3.1.3.27), encoded by Bacteroides_thetaiotaomicron_7330__.RAST.CDS.1748. MetaNetX MNXR28725.
- CDP-1,2-diisohexadecanoylglycerol (14-methyl-pentadecanoyl, iso-C16) + Glycerol 3-phosphate => CMP + proton + Phosphatidylglycerophosphate (14-methylpentadecanoyl, iso-C16) in the cytosol. isohexadecanoyl-CDPdiacylglycerolsn-glycerol-3-phosphate 3-phosphatidyltransferase (EC 2.7.8.5), encoded by Bacteroides_thetaiotaomicron_7330__.RAST.CDS.3735 or Bacteroides_thetaiotaomicron_7330__.RAST.CDS.1750. MetaNetX MNXR28721.
- Water + Phosphatidylglycerophosphate (14-methylpentadecanoyl, iso-C16) => Phosphatidylglycerol (14-methylpentadecanoyl, iso-C16) + hydrogenphosphate in the cytosol. isohexadecanoyl-Phosphatidylglycerophosphate phosphohydrolase (EC 3.1.3.27), encoded by Bacteroides_thetaiotaomicron_7330__.RAST.CDS.1748. MetaNetX MNXR28727.
- CDP-1,2-ditetradecanoylglycerol + L-serine => CMP + proton + phosphatidylserine (ditetradecanoyl, n-C14:0) in the cytosol. Phosphatidylserine syntase (n-C14:0) (EC 2.7.8.8), encoded by Bacteroides_thetaiotaomicron_7330__.RAST.CDS.823. MetaNetX MNXR69813.
- proton + phosphatidylserine (ditetradecanoyl, n-C14:0) => Carbon dioxide + phosphatidylethanolamine (ditetradecanoyl, n-C14:0) in the cytosol. Phosphatidylserine decarboxylase (n-C14:0) (EC 4.1.1.65), encoded by Bacteroides_thetaiotaomicron_7330__.RAST.CDS.824. MetaNetX MNXR69802.
- 1-hexadecanoyl-sn-glycerol 3-phosphate + Palmitoyl-CoA (n-C16:0CoA) => Coenzyme A + 1,2-dihexadecanoyl-sn-glycerol 3-phosphate in the cytosol. palmitoyl-1-acylglycerol-3-phosphate O-acyltransferase (EC 2.3.1.51), encoded by Bacteroides_thetaiotaomicron_7330__.RAST.CDS.3737 or Bacteroides_thetaiotaomicron_7330__.RAST.CDS.3226. MetaNetX MNXR94332.
- CTP + proton + 1,2-dihexadecanoyl-sn-glycerol 3-phosphate => CDP-1,2-dihexadecanoylglycerol + Diphosphate in the cytosol. CDP-diacylglycerol synthetase (n-C16:0) (EC 2.7.7.41), encoded by Bacteroides_thetaiotaomicron_7330__.RAST.CDS.3736 or Bacteroides_thetaiotaomicron_7330__.RAST.CDS.4381. MetaNetX MNXR82153.
- CDP-1,2-dihexadecanoylglycerol + L-serine => CMP + proton + phosphatidylserine (dihexadecanoyl, n-C16:0) in the cytosol. Phosphatidylserine syntase (n-C16:0) (EC 2.7.8.8), encoded by Bacteroides_thetaiotaomicron_7330__.RAST.CDS.823. MetaNetX MNXR69815.
- proton + phosphatidylserine (dihexadecanoyl, n-C16:0) => Carbon dioxide + phosphatidylethanolamine (dihexadecanoyl, n-C16:0) in the cytosol. Phosphatidylserine decarboxylase (n-C16:0) (EC 4.1.1.65), encoded by Bacteroides_thetaiotaomicron_7330__.RAST.CDS.824. MetaNetX MNXR69804.
- 1-isotetradecanoyl-sn-glycerol 3-phosphate (12-methyl-tridecanoyl, iso-C14) + fa1coa,Iso-C14:0 CoA Isotetradecanoyl-CoA => Coenzyme A + proton + 1,2-diisotetradecanoyl-sn-glycerol 3-phosphate (12-methyl-tridecanoyl, iso-C14) in the cytosol. isotetradecanoyl-1-acylglycerol-3-phosphate O-acyltransferase (EC 2.3.1.51), encoded by Bacteroides_thetaiotaomicron_7330__.RAST.CDS.3226 or Bacteroides_thetaiotaomicron_7330__.RAST.CDS.3737. MetaNetX MNXR28673.
- CTP + proton + 1,2-diisotetradecanoyl-sn-glycerol 3-phosphate (12-methyl-tridecanoyl, iso-C14) => CDP-1,2-diisotetradecanoylglycerol (12-methyl-tridecanoyl, iso-C14) + Diphosphate in the cytosol. isotetradecanoyl-phosphatidate cytidylyltransferase (EC 2.7.7.41), encoded by Bacteroides_thetaiotaomicron_7330__.RAST.CDS.4381 or Bacteroides_thetaiotaomicron_7330__.RAST.CDS.3736. MetaNetX MNXR80503.
- CDP-1,2-diisotetradecanoylglycerol (12-methyl-tridecanoyl, iso-C14) + L-serine => CMP + proton + Phosphatidylserine (12-methyl-tridecanoyl, iso-C14) in the cytosol. isotetradecanoyl-CDPdiacylglycerol-serine O-phosphatidyltransferase (EC 2.7.8.8), encoded by Bacteroides_thetaiotaomicron_7330__.RAST.CDS.823. MetaNetX MNXR28685.
- proton + Phosphatidylserine (12-methyl-tridecanoyl, iso-C14) => Carbon dioxide + Phosphatidylethanolamine (12-methyl-tridecanoyl, iso-C14) in the cytosol. isotetradecanoyl-phosphatidylserine decarboxylase (EC 4.1.1.65), encoded by Bacteroides_thetaiotaomicron_7330__.RAST.CDS.824. MetaNetX MNXR28691.
- 1-isopentadecanoyl-sn-glycerol 3-phosphate (13-methyl-tetradecanoyl, iso-C15) + fa3coa,Iso-C15:0 CoA Isopentadecanoyl-CoA => Coenzyme A + proton + 1,2-diisopentadecanoyl-sn-glycerol 3-phosphate (13-methyl-tetradecanoyl, iso-C15) in the cytosol. isopentadecanoyl-1-acylglycerol-3-phosphate O-acyltransferase (EC 2.3.1.51), encoded by Bacteroides_thetaiotaomicron_7330__.RAST.CDS.3226 or Bacteroides_thetaiotaomicron_7330__.RAST.CDS.3737. MetaNetX MNXR28674.
- CTP + proton + 1,2-diisopentadecanoyl-sn-glycerol 3-phosphate (13-methyl-tetradecanoyl, iso-C15) => CDP-1,2-diisopentadecanoylglycerol (13-methyl-tetradecanoyl, iso-C15) + Diphosphate in the cytosol. isopentadecanoyl-phosphatidate cytidylyltransferase (EC 2.7.7.41), encoded by Bacteroides_thetaiotaomicron_7330__.RAST.CDS.3736 or Bacteroides_thetaiotaomicron_7330__.RAST.CDS.4381. MetaNetX MNXR80504.
- CDP-1,2-diisopentadecanoylglycerol (13-methyl-tetradecanoyl, iso-C15) + L-serine => CMP + proton + Phosphatidylserine (13-methyl-tetradecanoyl, iso-C15) in the cytosol. isopentadecanoyl-CDPdiacylglycerol-serine O-phosphatidyltransferase (EC 2.7.8.8), encoded by Bacteroides_thetaiotaomicron_7330__.RAST.CDS.823. MetaNetX MNXR28686.
- proton + Phosphatidylserine (13-methyl-tetradecanoyl, iso-C15) => Carbon dioxide + Phosphatidylethanolamine (13-methyl-tetradecanoyl, iso-C15) in the cytosol. isopentadecanoyl-phosphatidylserine decarboxylase (EC 4.1.1.65), encoded by Bacteroides_thetaiotaomicron_7330__.RAST.CDS.824. MetaNetX MNXR28692.
- 1-isohexadecanoyl-sn-glycerol 3-phosphate (14-methyl-pentadecanoyl, iso-C16) + fa6coa,Iso-C16:0 CoA Isohexadecanoyl-CoA => Coenzyme A + proton + 1,2-diisohexadecanoyl-sn-glycerol 3-phosphate (14-methyl-pentadecanoyl, iso-C16) in the cytosol. isohexadecanoyl-1-acylglycerol-3-phosphate O-acyltransferase (EC 2.3.1.51), encoded by Bacteroides_thetaiotaomicron_7330__.RAST.CDS.3737 or Bacteroides_thetaiotaomicron_7330__.RAST.CDS.3226. MetaNetX MNXR28676.
- CTP + proton + 1,2-diisohexadecanoyl-sn-glycerol 3-phosphate (14-methyl-pentadecanoyl, iso-C16) => CDP-1,2-diisohexadecanoylglycerol (14-methyl-pentadecanoyl, iso-C16) + Diphosphate in the cytosol. isohexadecanoyl-phosphatidate cytidylyltransferase (EC 2.7.7.41), encoded by Bacteroides_thetaiotaomicron_7330__.RAST.CDS.4381 or Bacteroides_thetaiotaomicron_7330__.RAST.CDS.3736. MetaNetX MNXR80506.
- CDP-1,2-diisohexadecanoylglycerol (14-methyl-pentadecanoyl, iso-C16) + L-serine => CMP + proton + Phosphatidylserine (14-methyl-pentadecanoyl, iso-C16) in the cytosol. isohexadecanoyl-CDPdiacylglycerol-serine O-phosphatidyltransferase (EC 2.7.8.8), encoded by Bacteroides_thetaiotaomicron_7330__.RAST.CDS.823. MetaNetX MNXR28688.
- proton + Phosphatidylserine (14-methyl-pentadecanoyl, iso-C16) => Carbon dioxide + Phosphatidylethanolamine (14-methyl-pentadecanoyl, iso-C16) in the cytosol. isohexadecanoyl-phosphatidylserine decarboxylase (EC 4.1.1.65), encoded by Bacteroides_thetaiotaomicron_7330__.RAST.CDS.824. MetaNetX MNXR28694.
- 1-anteisopentadecanoyl-sn-glycerol 3-phosphate (12-methyl-tetradecanoyl, anteiso-C15) + fa4coa,Anteiso-C15:0 CoA Anteisopentadecanoyl-CoA => Coenzyme A + proton + 1,2-dianteisopentadecanoyl-sn-glycerol 3-phosphate (12-methyl-tetradecanoyl, anteiso-C15) in the cytosol. anteisopentadecanoyl-1-acylglycerol-3-phosphate O-acyltransferase (EC 2.3.1.51), encoded by Bacteroides_thetaiotaomicron_7330__.RAST.CDS.3226 or Bacteroides_thetaiotaomicron_7330__.RAST.CDS.3737. MetaNetX MNXR28675.
- CTP + proton + 1,2-dianteisopentadecanoyl-sn-glycerol 3-phosphate (12-methyl-tetradecanoyl, anteiso-C15) => CDP-1,2-dianteisopentadecanoylglycerol (12-methyl-tetradecanoyl, anteiso-C15) + Diphosphate in the cytosol. anteisopentadecanoyl-phosphatidate cytidylyltransferase (EC 2.7.7.41), encoded by Bacteroides_thetaiotaomicron_7330__.RAST.CDS.3736 or Bacteroides_thetaiotaomicron_7330__.RAST.CDS.4381. MetaNetX MNXR80505.
- CDP-1,2-dianteisopentadecanoylglycerol (12-methyl-tetradecanoyl, anteiso-C15) + L-serine => CMP + proton + Phosphatidylserine (12-methyl-tetradecanoyl, anteiso-C15) in the cytosol. anteisopentadecanoyl-CDPdiacylglycerol-serine O-phosphatidyltransferase (EC 2.7.8.8), encoded by Bacteroides_thetaiotaomicron_7330__.RAST.CDS.823. MetaNetX MNXR28687.
- proton + Phosphatidylserine (12-methyl-tetradecanoyl, anteiso-C15) => Carbon dioxide + Phosphatidylethanolamine (12-methyl-tetradecanoyl, anteiso-C15) in the cytosol. anteisopentadecanoyl-phosphatidylserine decarboxylase (EC 4.1.1.65), encoded by Bacteroides_thetaiotaomicron_7330__.RAST.CDS.824. MetaNetX MNXR28693.
- CTP + proton + 1,2-didodecanoyl-sn-glycerol 3-phosphate => CDP-1,2-didodecanoylglycerol + Diphosphate in the cytosol. CDP-diacylglycerol synthetase (n-C12:0) (EC 2.7.7.41), encoded by Bacteroides_thetaiotaomicron_7330__.RAST.CDS.3736 or Bacteroides_thetaiotaomicron_7330__.RAST.CDS.4381. MetaNetX MNXR68647.
- CDP-1,2-didodecanoylglycerol + L-serine => CMP + proton + phosphatidylserine (didodecanoyl, n-C12:0) in the cytosol. Phosphatidylserine syntase (n-C12:0) (EC 2.7.8.8), encoded by Bacteroides_thetaiotaomicron_7330__.RAST.CDS.823. MetaNetX MNXR69812.
- proton + phosphatidylserine (didodecanoyl, n-C12:0) => Carbon dioxide + phosphatidylethanolamine (didodecanoyl, n-C12:0) in the cytosol. Phosphatidylserine decarboxylase (n-C12:0) (EC 4.1.1.65), encoded by Bacteroides_thetaiotaomicron_7330__.RAST.CDS.824. MetaNetX MNXR84034.
- 1-tetradecanoyl-sn-glycerol 3-phosphate + Myristoyl-ACP (n-C14:0ACP) => acyl carrier protein + 1,2-ditetradecanoyl-sn-glycerol 3-phosphate in the cytosol. 1-tetradecanoyl-sn-glycerol 3-phosphate O-acyltransferase (n-C14:0) (EC 2.3.1.51), encoded by Bacteroides_thetaiotaomicron_7330__.RAST.CDS.3737 or Bacteroides_thetaiotaomicron_7330__.RAST.CDS.3226. MetaNetX MNXR81582.
- 1-tetradec-7-enoyl-sn-glycerol 3-phosphate + cis-tetradec-7-enoyl-[acyl-carrier protein] (n-C14:1) => acyl carrier protein + 1,2-ditetradec-7-enoyl-sn-glycerol 3-phosphate in the cytosol. 1-tetradec-7-enoyl-sn-glycerol 3-phosphate O-acyltransferase (n-C14:1) (EC 2.3.1.51), encoded by Bacteroides_thetaiotaomicron_7330__.RAST.CDS.3737 or Bacteroides_thetaiotaomicron_7330__.RAST.CDS.3226. MetaNetX MNXR68313.
- CTP + proton + 1,2-ditetradec-7-enoyl-sn-glycerol 3-phosphate => CDP-1,2-ditetradec-7-enoylglycerol + Diphosphate in the cytosol. CDP-diacylglycerol synthetase (n-C14:1) (EC 2.7.7.41), encoded by Bacteroides_thetaiotaomicron_7330__.RAST.CDS.4381 or Bacteroides_thetaiotaomicron_7330__.RAST.CDS.3736. MetaNetX MNXR68649.
- CDP-1,2-ditetradec-7-enoylglycerol + L-serine => CMP + proton + phosphatidylserine (ditetradec-7-enoyl, n-C14:1) in the cytosol. Phosphatidylserine syntase (n-C14:1) (EC 2.7.8.8), encoded by Bacteroides_thetaiotaomicron_7330__.RAST.CDS.823. MetaNetX MNXR69814.
- proton + phosphatidylserine (ditetradec-7-enoyl, n-C14:1) => Carbon dioxide + phosphatidylethanolamine (ditetradec-7-enoyl, n-C14:1) in the cytosol. Phosphatidylserine decarboxylase (n-C14:1) (EC 4.1.1.65), encoded by Bacteroides_thetaiotaomicron_7330__.RAST.CDS.824. MetaNetX MNXR94266.
- 1-hexadecanoyl-sn-glycerol 3-phosphate + Palmitoyl-ACP (n-C16:0ACP) => acyl carrier protein + 1,2-dihexadecanoyl-sn-glycerol 3-phosphate in the cytosol. 1-hexadecanoyl-sn-glycerol 3-phosphate O-acyltransferase (n-C16:0) (EC 2.3.1.51), encoded by Bacteroides_thetaiotaomicron_7330__.RAST.CDS.3226 or Bacteroides_thetaiotaomicron_7330__.RAST.CDS.3737. MetaNetX MNXR81583.
- 1-hexadec-9-enoyl-sn-glycerol 3-phosphate + cis-hexadec-9-enoyl-[acyl-carrier protein] (n-C16:1) => acyl carrier protein + 1,2-dihexadec-9-enoyl-sn-glycerol 3-phosphate in the cytosol. 1-hexadec-7-enoyl-sn-glycerol 3-phosphate O-acyltransferase (n-C16:1) (EC 2.3.1.51), encoded by Bacteroides_thetaiotaomicron_7330__.RAST.CDS.3737 or Bacteroides_thetaiotaomicron_7330__.RAST.CDS.3226. MetaNetX MNXR81585.
- CTP + proton + 1,2-dihexadec-9-enoyl-sn-glycerol 3-phosphate => CDP-1,2-dihexadec-9-enoylglycerol + Diphosphate in the cytosol. CDP-diacylglycerol synthetase (n-C16:1) (EC 2.7.7.41), encoded by Bacteroides_thetaiotaomicron_7330__.RAST.CDS.4381 or Bacteroides_thetaiotaomicron_7330__.RAST.CDS.3736. MetaNetX MNXR68652.
- CDP-1,2-dihexadec-9-enoylglycerol + L-serine => CMP + proton + phosphatidylserine (dihexadec-9-enoyl, n-C16:1) in the cytosol. Phosphatidylserine syntase (n-C16:1) (EC 2.7.8.8), encoded by Bacteroides_thetaiotaomicron_7330__.RAST.CDS.823. MetaNetX MNXR69816.
- proton + phosphatidylserine (dihexadec-9-enoyl, n-C16:1) => Carbon dioxide + phosphatidylethanolamine (dihexadec-9enoyl, n-C16:1) in the cytosol. Phosphatidylserine decarboxylase (n-C16:1) (EC 4.1.1.65), encoded by Bacteroides_thetaiotaomicron_7330__.RAST.CDS.824. MetaNetX MNXR84036.
- 1-octadec-11-enoyl-sn-glycerol 3-phosphate + cis-octadec-11-enoyl-[acyl-carrier protein] (n-C18:1) => acyl carrier protein + 1,2-dioctadec-11-enoyl-sn-glycerol 3-phosphate in the cytosol. 1-octadec-7-enoyl-sn-glycerol 3-phosphate O-acyltransferase (n-C18:1) (EC 2.3.1.51), encoded by Bacteroides_thetaiotaomicron_7330__.RAST.CDS.3737 or Bacteroides_thetaiotaomicron_7330__.RAST.CDS.3226. MetaNetX MNXR81588.
- CTP + proton + 1,2-dioctadec-11-enoyl-sn-glycerol 3-phosphate => CDP-1,2-dioctadec-11-enoylglycerol + Diphosphate in the cytosol. CDP-diacylglycerol synthetase (n-C18:1) (EC 2.7.7.41), encoded by Bacteroides_thetaiotaomicron_7330__.RAST.CDS.4381 or Bacteroides_thetaiotaomicron_7330__.RAST.CDS.3736. MetaNetX MNXR68654.
- CDP-1,2-dioctadec-11-enoylglycerol + L-serine => CMP + proton + phosphatidylserine (dioctadec-11-enoyl, n-C18:1) in the cytosol. Phosphatidylserine syntase (n-C18:1) (EC 2.7.8.8), encoded by Bacteroides_thetaiotaomicron_7330__.RAST.CDS.823. MetaNetX MNXR69818.
- proton + phosphatidylserine (dioctadec-11-enoyl, n-C18:1) => Carbon dioxide + phosphatidylethanolamine (dioctadec-11-enoyl, n-C18:1) in the cytosol. Phosphatidylserine decarboxylase (n-C18:1) (EC 4.1.1.65), encoded by Bacteroides_thetaiotaomicron_7330__.RAST.CDS.824. MetaNetX MNXR69807.
- sn-Glycero-3-phosphocholine + Water => Choline + Glycerol 3-phosphate + proton in the cytosol. Glycerophosphodiester Phosphodiesterase (Glycerophosphocholine) (EC 3.1.4.2, 3.1.4.46), encoded by Bacteroides_thetaiotaomicron_7330__.RAST.CDS.3018 or Bacteroides_thetaiotaomicron_7330__.RAST.CDS.3262 or Bacteroides_thetaiotaomicron_7330__.RAST.CDS.1675 or Bacteroides_thetaiotaomicron_7330__.RAST.CDS.5294 or Bacteroides_thetaiotaomicron_7330__.RAST.CDS.3353 or Bacteroides_thetaiotaomicron_7330__.RAST.CDS.2119 or Bacteroides_thetaiotaomicron_7330__.RAST.CDS.3352. Rhea 16064; KEGG R01030; MetaNetX MNXR100410.
- sn-Glycero-3-phosphoethanolamine + Water => Ethanolamine + Glycerol 3-phosphate + proton in the cytosol. Glycerophosphodiester phosphodiesterase (Glycerophosphoethanolamine) (EC 3.1.4.46), encoded by Bacteroides_thetaiotaomicron_7330__.RAST.CDS.3352 or Bacteroides_thetaiotaomicron_7330__.RAST.CDS.5294 or Bacteroides_thetaiotaomicron_7330__.RAST.CDS.3353 or Bacteroides_thetaiotaomicron_7330__.RAST.CDS.2119 or Bacteroides_thetaiotaomicron_7330__.RAST.CDS.1675 or Bacteroides_thetaiotaomicron_7330__.RAST.CDS.3018 or Bacteroides_thetaiotaomicron_7330__.RAST.CDS.3262. MetaNetX MNXR2803.
- Glycerophosphoglycerol + Water => Glycerol 3-phosphate + Glycerol + proton in the cytosol. Glycerophosphodiester phosphodiesterase (Glycerophosphoglycerol) (EC 3.1.4.46), encoded by Bacteroides_thetaiotaomicron_7330__.RAST.CDS.1675 or Bacteroides_thetaiotaomicron_7330__.RAST.CDS.3018 or Bacteroides_thetaiotaomicron_7330__.RAST.CDS.3262 or Bacteroides_thetaiotaomicron_7330__.RAST.CDS.3352 or Bacteroides_thetaiotaomicron_7330__.RAST.CDS.5294 or Bacteroides_thetaiotaomicron_7330__.RAST.CDS.3353 or Bacteroides_thetaiotaomicron_7330__.RAST.CDS.2119. MetaNetX MNXR69183.